Carbohydrate-active enzymes of one genome, by CAZy family (locus or protein name [GenBank protein]).
Glycoside Hydrolases (GH) in 38 proteins; GlycosylTransferases (GT) in 24 proteins; Carbohydrate Esterases (CE) in 2 proteins; Carbohydrate-Binding Modules (CBM) in 8 proteins

GH2 (4): INS88_01700 [QOR46591.1]; INS88_01625 [QOR45953.1]; INS88_06045 (UidA) [QOR44865.1]; INS88_01985 [QOR46015.1]
GH3 (1): INS88_06055 [QOR44867.1]
GH4 (1): INS88_00425 [QOR45740.1]
GH5 (1): INS88_09275 [QOR45434.1]
GH13 (6): INS88_02725 [QOR46612.1]; INS88_02720 (TreS) [QOR46147.1]; INS88_10000 [QOR45567.1]; INS88_04575 (TreY) [QOR46474.1]; INS88_01840 [QOR45992.1]; INS88_02675 [QOR46138.1]
GH16 (1): INS88_00370 [QOR45729.1]
GH18 (1): INS88_10170 [QOR45596.1]
GH20 (2): INS88_01615 [QOR45951.1]; INS88_09255 [QOR45430.1]
GH20+CBM32 (1): INS88_04305 [QOR46426.1]
GH23 (1): INS88_09370 [QOR45453.1]
GH29 (1): INS88_00500 [QOR45754.1]
GH33 (3): INS88_07035 (fragment) [QOR45039.1]; INS88_10410 [QOR45638.1]; INS88_02360 [QOR46081.1]
GH36 (3): INS88_00350 [QOR46571.1]; INS88_00825 (fragment) [QOR45814.1]; INS88_00830 (fragment) [QOR45815.1]
GH38 (1): INS88_09280 [QOR45435.1]
GH63 (1): INS88_01725 [QOR45971.1]
GH77 (1): INS88_03195 (MalQ) [QOR46226.1]
GH112 (1): INS88_00445 (GnpA) [QOR45744.1]
GH123 (1): INS88_09570 [QOR45490.1]
GH136 (1): INS88_08045 [QOR45225.1]
GT2 (8): INS88_04955 [QOR46540.1]; INS88_03135 [QOR46217.1]; INS88_08000 [QOR45216.1]; INS88_07980 [QOR45212.1]; INS88_03120 [QOR46214.1]; INS88_07995 [QOR45215.1]; INS88_10135 [QOR45591.1]; INS88_03105 [QOR46211.1]
GT4 (8): INS88_06370 [QOR44922.1]; INS88_07940 [QOR45204.1]; INS88_07890 [QOR45195.1]; INS88_03090 [QOR46208.1]; INS88_07950 [QOR45206.1]; INS88_04645 [QOR46483.1]; INS88_07925 [QOR45201.1]; INS88_05350 (GlgA) [QOR44739.1]
GT28 (1): INS88_03945 (MurG) [QOR46363.1]
GT35 (1): INS88_02735 [QOR46149.1]
GT39 (1): INS88_08800 [QOR45349.1]
GT51 (2): INS88_10470 [QOR45650.1]; INS88_09985 [QOR45565.1]
GT119 (2): INS88_03940 [QOR46362.1]; INS88_00105 [QOR45681.1]
GTnc (1): INS88_07850 [QOR45188.1]
CE9 (1): INS88_02415 [QOR46092.1]
CE14 (1): INS88_08585 (McA) [QOR45313.1]
CBM32+GH101+CBM32 (1): INS88_02785 [QOR46155.1]
CBM48+GH13 (4): INS88_02745 (GlgX) [QOR46613.1]; INS88_04570 (TreZ) [QOR46473.1]; INS88_02710 (GlgB) [QOR46145.1]; INS88_04580 (GlgX) [QOR46475.1]
CBM50 (1): INS88_02300 [QOR46069.1]
CBM50+CBM50+CBM50+GH23 (1): INS88_04430 [QOR46449.1]

Together, these records describe Trueperella pecoris 15A0121.